Organism: Brassica oleracea var. capitata
Source: Boleracea_capitataCyc enzyme list, placed on PMN pathways by enzyme name (computationally predicted pathway/genome database)

Reactions in order:
1. ATP + L-methionine + H2O => S-adenosyl-L-methionine + phosphate + diphosphate (EC 2.5.1.6)
   enzyme: methionine adenosyltransferase, encoded by Bol037698, Bol005587, Bol030707, Bol022938, Bol011415, Bol009286
2. S-adenosyl-L-methionine => 3 H+ + L-nicotianamine + 3 S-methyl-5'-thioadenosine (EC 2.5.1.43)
   enzyme: nicotianamine synthase, encoded by Bol015389, Bol035009, Bol036850, Bol006257, Bol006331, Bol036482, Bol039639
3. L-nicotianamine + 2-oxoglutarate <=> L-glutamate + 3''-deamino-3''-oxonicotianamine (EC 2.6.1.80)
   no enzyme is linked to this step in the database
4. 3''-deamino-3''-oxonicotianamine + NAD(P)H + H+ => 2'-deoxymugineate + NAD(P)+ (EC 1.1.1.285)
   no enzyme is linked to this step in the database

Genes (13): Bol037698, Bol005587, Bol030707, Bol022938, Bol011415, Bol009286, Bol015389, Bol035009, Bol036850, Bol006257, Bol006331, Bol036482, Bol039639

This is the pathway 2'-deoxymugineic acid phytosiderophore biosynthesis

Identifier: PWY-5912
Synonyms: DMA biosynthesis; Fe acquisition; iron acquisition; strategy II Fe-acquisition
Pathway class: Siderophore and Metallophore Biosynthesis
Linked pathways: 2'-deoxymugineate -> iron reduction and absorption -> Fe(III)-phytosiderophore transport -> hydroxylated mugineic acid phytosiderophore biosynthesis
Expected taxonomic range: Poaceae
Expected taxonomic range: Poaceae
References: PMID 16926158, 18034312, 15781441, 17951455, 11346963

Summary (from the reference record of this pathway):
Higher plants display different mechanisms of iron absorption the dicots and non-grass monocots extrude both protons and reducing substances from the roots and increase ferric reductases activity in the root plasma membrane in response to Fe deficiency referred to as Strategy I or iron reduction and absorption. The graminaceous monocots or Strategy II plants solubilize Fe by secreting phytosiderophores or mugineate's as seen in Fe(III)-phytosiderophore transport. The uptake is said to be facilitated by a putative transporter for the phytosiderophore-ferric Fe(III)-PS complex without a reduction process. The secreted mugineate's solubilize Fe3+ in the rhizosphere and is reabsorbed as Fe(III)-MA complex into the root plasma membrane [PMID 15781441]. Among the grasses rice is the least efficient in Fe uptake and is prone to Fe deficiency. A mutant isolated with a defective nicotianamine transferase 1 NAAT enzyme exhibited higher Fe accumulation, it is shown that the interruption of MA biosynthesis increases the plant's potential to trigger latent Fe-accumulation systems in rice [PMID 17951455]. NAS and NAATactivities have to increase for a corresponding increase in the secretion of MA's in Fe-deficient plants. Metabolic engineering of these enzymes in Fe-deficient crops is a desired goal in agricultural biotechnology. Hordeum vulgare is resistant to Fe deficiency and most of the genes and corresponding enzymes of mugineate biosynthetic pathway have been isolated and characterized [PMID 11346963]. All these enzymes are expressed in roots of Fe-deficient plants.
